Purine metabolism in unclassified Phascolarctobacterium (metagenomic species pangenome msp_2015)
Subsystem of Gut microbiome atlas model msp_2015, a genome-scale metabolic model of unclassified Phascolarctobacterium (metagenomic species pangenome msp_2015). It holds 47 reactions.
The model file names no subsystems; reactions are grouped by the subsystem or pathway that their identifiers have in BiGG, VMH, KEGG or MetaCyc, so a group may be only a fragment of its pathway.

1. ATP phosphohydrolase (protein-secreting) (rxn00062), EC 3.6.1.3, 3.6.1.5, 3.6.1.8, 3.6.1.15, 3.6.3.1, 3.6.3.2, 3.6.3.3, 3.6.3.4, 3.6.3.5, 3.6.3.6, 3.6.3.7, 3.6.3.8, 3.6.3.9, 3.6.3.10, 3.6.3.11, 3.6.3.12, 3.6.3.14, 3.6.3.15, 3.6.3.16, 3.6.3.17, 3.6.3.18, 3.6.3.19, 3.6.3.20, 3.6.3.21, 3.6.3.22, 3.6.3.23, 3.6.3.24, 3.6.3.25, 3.6.3.26, 3.6.3.27, 3.6.3.28, 3.6.3.29, 3.6.3.30, 3.6.3.31, 3.6.3.32, 3.6.3.33, 3.6.3.34, 3.6.3.35, 3.6.3.36, 3.6.3.37, 3.6.3.38, 3.6.3.39, 3.6.3.40, 3.6.3.41, 3.6.3.42, 3.6.3.43, 3.6.3.44, 3.6.3.46, 3.6.3.47, 3.6.3.48, 3.6.3.49, 3.6.3.50, 3.6.3.51, 3.6.3.52, 3.6.3.53, 3.6.4.1, 3.6.4.2, 3.6.4.3, 3.6.4.4, 3.6.4.5, 3.6.4.6, 3.6.4.7, 3.6.4.8, 3.6.4.9, 3.6.4.10, 3.6.4.11, 3.6.1.-
   H2O + ATP => ADP + Phosphate + H+  (cytosol)

2. ATP pyrophosphate-lyase (cyclizing) (rxn00065), EC 4.6.1.1
   ATP => PPi + cAMP  (cytosol)

3. P1,P4-Bis(5'-nucleosyl)-tetraphosphate nucleotidebisphosphohydrolase (rxn00095), EC 3.6.1.41
   H2O + AppppA => 2 ADP  (cytosol)

4. ATP:AMP phosphotransferase (rxn00097), EC 2.7.4.3
   ATP + AMP <=> 2 ADP  (cytosol)

5. AMP phosphoribohydrolase (rxn00131), EC 3.2.2.4
   H2O + AMP <=> ribose-5-phosphate + Adenine  (cytosol)

6. Adenine aminohydrolase (rxn00926), EC 3.5.4.2
   H2O + H+ + Adenine => NH3 + HYXN  (cytosol)

7. Inosine ribohydrolase (rxn01299), EC 3.2.2.1, 3.2.2.2, 3.2.2.8
   H2O + Inosine <=> D-Ribose + HYXN  (cytosol)

8. inosine:orthophosphate ribosyltransferase (rxn01358), EC 2.4.2.1, 2.4.2.15
   Phosphate + H+ + Inosine <=> HYXN + Ribose 1-phosphate  (cytosol)

9. guanosine:orthophosphate ribosyltransferase (rxn01548), EC 2.4.2.1, 2.4.2.15
   Phosphate + H+ + Guanosine <=> Guanine + Ribose 1-phosphate  (cytosol)

10. Deoxyguanosine:orthophosphate ribosyltransferase (rxn01446), EC 2.4.2.1, 2.4.2.4
   Phosphate + H+ + Deoxyguanosine <=> Guanine + deoxyribose-1-phosphate  (cytosol)

11. Adenosine 5'-monophosphate phosphohydrolase (rxn00132), EC 3.1.3.5, 3.1.3.5
   H2O + AMP => Phosphate + H+ + Adenosine  (cytosol)

12. Guanosine 5'-triphosphate pyrophosphohydrolase (rxn00301), EC 3.6.1.8, 3.6.1.19
   H2O + GTP => PPi + GMP  (cytosol)

13. ATP:(d)GMP phosphotransferase (rxn00239), EC 2.7.4.8
   ATP + GMP <=> ADP + GDP  (cytosol)

14. Guanosine 5'-monophosphate phosphohydrolase (rxn00913), EC 3.1.3.5, 3.1.3.5
   H2O + GMP => Phosphate + H+ + Guanosine  (cytosol)

15. Xanthosine-5'-phosphate:ammonia ligase (AMP-forming) (rxn00916), EC 6.3.4.1, 6.3.5.2
   ATP + NH3 + XMP <=> PPi + AMP + H+ + GMP  (cytosol)

16. ATP:GTP 3'-pyrophosphotransferase (rxn00303), EC 2.7.6.5
   ATP + GTP => AMP + Guanosine 5'-triphosphate,3'-diphosphate  (cytosol)

17. Guanosine 3'-diphosphate 5'-triphosphate 5'-phosphohydrolase (rxn02449), EC 3.6.1.11, 3.6.1.40
   H2O + Guanosine 5'-triphosphate,3'-diphosphate => Phosphate + H+ + Guanosine 3',5'-bis(diphosphate)  (cytosol)

18. GTP:pyruvate O2-phosphotransferase (rxn00304), EC 2.7.1.40
   GDP + Phosphoenolpyruvate => Pyruvate + GTP  (cytosol)

19. GTP pyrophosphate-lyase (cyclizing) (rxn00307), EC 4.6.1.1, 4.6.1.2
   GTP => PPi + cGMP  (cytosol)

20. Inosine 5'-triphosphate pyrophosphohydrolase (rxn00514), EC 3.6.1.8, 3.6.1.19
   H2O + ITP => PPi + IMP  (cytosol)

21. Inosine 5'-monophosphate phosphohydrolase (rxn00831), EC 3.1.3.5, 3.1.3.5
   H2O + IMP => Phosphate + H+ + Inosine  (cytosol)

22. IMP 1,2-hydrolase (decyclizing) (rxn00832), EC 3.5.4.10
   H2O + IMP <=> FAICAR  (cytosol)

23. IMP:NAD+ oxidoreductase (rxn00834), EC 1.1.1.205
   H2O + NAD + IMP <=> NADH + H+ + XMP  (cytosol)

24. Xanthosine-5'-phosphate:L-glutamine amido-ligase (AMP-forming) (rxn00917), EC 6.3.5.2
   H2O + ATP + L-Glutamine + XMP => PPi + AMP + L-Glutamate + H+ + GMP  (cytosol)

25. Xanthosine 5'-phosphate phosphohydrolase (rxn01961), EC 3.1.3.5, 3.1.3.5
   H2O + XMP => Phosphate + H+ + Xanthosine  (cytosol)

26. IMP:L-aspartate ligase (GDP-forming) (rxn00838), EC 6.3.4.4
   GTP + L-Aspartate + IMP <=> Phosphate + GDP + 2 H+ + Adenylosuccinate  (cytosol)

27. N6-(1,2-Dicarboxyethyl)AMP AMP-lyase (rxn00800), EC 4.3.2.2
   Adenylosuccinate <=> AMP + Fumarate  (cytosol)

28. 1-(5'-Phosphoribosyl)-5-amino-4-(N-succinocarboxamide)-imidazole (rxn03136), EC 4.3.2.2
   SAICAR <=> Fumarate + AICAR  (cytosol)

29. 10-Formyltetrahydrofolate:5'-phosphoribosyl-5-amino-4- (rxn03137), EC 2.1.2.3
   10-Formyltetrahydrofolate + AICAR => Tetrahydrofolate + FAICAR  (cytosol)

30. ADPribose ribophosphohydrolase (rxn00775), EC 3.6.1.13
   H2O + ADPribose => AMP + ribose-5-phosphate  (cytosol)

31. 5-Phosphoribosylamine:pyrophosphate phosphoribosyltransferase (rxn00790), EC 2.4.2.14
   H2O + L-Glutamine + PRPP => PPi + L-Glutamate + 5-Phosphoribosylamine  (cytosol)

32. 5-Phospho-D-ribosylamine:glycine ligase (ADP-forming) (rxn02895), EC 6.3.4.13
   ATP + Glycine + 5-Phosphoribosylamine => ADP + Phosphate + H+ + GAR  (cytosol)

33. 10-Formyltetrahydrofolate:5'-phosphoribosylglycinamide (rxn03004), EC 2.1.2.2
   10-Formyltetrahydrofolate + GAR => H+ + Tetrahydrofolate + N-Formyl-GAR  (cytosol)

34. 5'-Phosphoribosylformylglycinamide:L-glutamine amido-ligase (rxn03084), EC 6.3.5.3
   H2O + ATP + L-Glutamine + N-Formyl-GAR => ADP + Phosphate + L-Glutamate + H+ + 5'-Phosphoribosylformylglycinamidine  (cytosol)

35. 2-(Formamido)-N1-(5-phosphoribosyl)acetamidine cyclo-ligase (rxn02937), EC 6.3.3.1
   ATP + 5'-Phosphoribosylformylglycinamidine <=> ADP + Phosphate + H+ + AIR  (cytosol)

36. allantoate amidinohydrolase (decarboxylating) (rxn01747), EC 3.5.3.9
   H2O + 2 H+ + Allantoate => CO2 + NH3 + Ureidoglycine  (cytosol)

37. XTP pyrophosphohydrolase (rxn01962), EC 3.6.1.19
   H2O + XTP => PPi + XMP  (cytosol)

38. 2'-Deoxyinosine-5'-triphosphate pyrophosphohydrolase (rxn02518), EC 3.6.1.19
   H2O + dITP => PPi + dIMP  (cytosol)

39. (S)(+)-Allantoin racemase (rxn02761), EC 5.1.99.3
   Allantoin <=> (R)-Allantoin  (cytosol)

40. 1-(5-Phosphoribosyl)-5-amino-4-carboxyimidazole:L-aspartate ligase (rxn03147), EC 6.3.2.6
   ATP + L-Aspartate + 5'-Phosphoribosyl-4-carboxy-5-aminoimidazole => ADP + Phosphate + 2 H+ + SAICAR  (cytosol)

41. 5-carboxyamino-1-(5-phospho-D-ribosyl)imidazole carboxymutase (rxn05115), EC 5.4.99.18
   5'-Phosphoribosyl-4-carboxy-5-aminoimidazole => H+ + 5-phosphoribosyl-5-carboxyaminoimidazole  (cytosol)

42. Ribonucleotide reductase: GTP (rxn05234), EC 1.17.4.2
   GTP + trdrd => H2O + dGTP + trdox  (cytosol)

43. 2'-Deoxyguanosine 5'-triphosphate pyrophosphohydrolase (rxn01351), EC 3.6.1.19
   H2O + dGTP => PPi + dGMP  (cytosol)

44. 2'-Deoxyguanosine 5'-monophosphate phosphohydrolase (rxn01445), EC 3.1.3.5, 3.1.3.5
   H2O + dGMP => Phosphate + H+ + Deoxyguanosine  (cytosol)

45. dGTP triphosphohydrolase (rxn01352), EC 3.1.5.1
   H+ + Deoxyguanosine + Triphosphate => H2O + dGTP  (cytosol)

46. ATP:(d)GMP phosphotransferase (rxn01509), EC 2.7.4.12, 2.7.4.8
   ATP + dGMP <=> ADP + dGDP  (cytosol)

47. dATP:pyruvate O2-phosphotransferase (rxn01354), EC 2.7.1.40
   Phosphoenolpyruvate + dGDP => Pyruvate + dGTP  (cytosol)